A KEGG organism pathway
Organism: Sinorhizobium americanum (Prokaryotes > Bacteria > Alphaproteobacteria > Sinorhizobium)
Projected from a reference pathway through KEGG orthologs, so not all of it need apply to this organism.

[Reaction sequence 1 (genes listed for only part of it)]
1) L-Aspartate => Iminoaspartate. L-Aspartate + Oxygen <=> Iminoaspartate + Hydrogen peroxide (R00481, EC 1.4.3.16). Catalysed by L-aspartate oxidase: nadB (SAMCFNEI73_Ch1162).
2) Iminoaspartate => Quinolinate. Reaction R04292. No gene is listed for this step.
3) Quinolinate => Nicotinate D-ribonucleotide. Nicotinate D-ribonucleotide + Diphosphate + CO2 <=> Quinolinate + 5-Phospho-alpha-D-ribose 1-diphosphate (R03348, EC 2.4.2.19). Catalysed by nicotinate-nucleotide pyrophosphorylase (carboxylating): nadC (SAMCFNEI73_Ch1163).
4) Nicotinate D-ribonucleotide <=> Deamino-NAD+. ATP + Nicotinate D-ribonucleotide <=> Diphosphate + Deamino-NAD+ (R03005, EC 2.7.7.18). Catalysed by nicotinate-nucleotide adenylyltransferase: nadD (SAMCFNEI73_Ch3541).
5) Deamino-NAD+ => NAD+. ATP + Deamino-NAD+ + Ammonia <=> AMP + Diphosphate + NAD+ (R00189, EC 6.3.1.5). Catalysed by NAD+ synthase: nadE (SAMCFNEI73_Ch2073), nadE (SAMCFNEI73_pC1341).

[Further reactions]
- Maleic acid <=> Fumarate (R01087, EC 5.2.1.1). Catalysed by maleate isomerase: SAMCFNEI73_pC1838.
- Succinate semialdehyde => Succinate. Succinate semialdehyde + NAD+ + H2O <=> Succinate + NADH + H+ (R00713, EC 1.2.1.16). Catalysed by succinate-semialdehyde dehydrogenase / glutarate-semialdehyde dehydrogenase: gabD (SAMCFNEI73_Ch0014), SAMCFNEI73_pC0332, gabD (SAMCFNEI73_pC0644), gabD (SAMCFNEI73_pC0949), gabD (SAMCFNEI73_pC1513).
- Succinate semialdehyde => Succinate. Succinate semialdehyde + NADP+ + H2O <=> Succinate + NADPH + H+ (R00714, EC 1.2.1.16, 1.2.1.79). Catalysed by succinate-semialdehyde dehydrogenase / glutarate-semialdehyde dehydrogenase: gabD, SAMCFNEI73_pC0332.
- Nicotinate D-ribonucleotide <=> Nicotinate. Nicotinate D-ribonucleotide + Diphosphate + ADP + Orthophosphate <=> Nicotinate + 5-Phospho-alpha-D-ribose 1-diphosphate + ATP + H2O + H+ (R01724, EC 6.3.4.21). Catalysed by nicotinate phosphoribosyltransferase: pncB (SAMCFNEI73_Ch0572).
- Nicotinate D-ribonucleotide => Nicotinate D-ribonucleoside. Nicotinate D-ribonucleotide + H2O <=> Nicotinate D-ribonucleoside + Orthophosphate (R03346, EC 3.1.3.5). Catalysed by 5'/3'-nucleotidase: surE (SAMCFNEI73_Ch1666); 5'-nucleotidase / UDP-sugar diphosphatase: SAMCFNEI73_Ch3225.
- Nicotinate D-ribonucleoside <=> Nicotinate. Nicotinate D-ribonucleoside + Orthophosphate <=> Nicotinate + alpha-D-Ribose 1-phosphate + H+ (R02295, EC 2.4.2.1). Catalysed by purine-nucleoside phosphorylase: punA (SAMCFNEI73_Ch0116).
- Deamino-NAD+ => Nicotinate D-ribonucleotide. Deamino-NAD+ + H2O <=> AMP + Nicotinate D-ribonucleotide (R03004, EC 3.6.1.22, 3.6.1.9). Catalysed by NAD+ diphosphatase: nudC (SAMCFNEI73_Ch0139); nucleoside triphosphate diphosphatase: mazG (SAMCFNEI73_Ch1595).
- Nicotinamide => Nicotinate. Nicotinamide + H2O <=> Nicotinate + Ammonia (R01268, EC 3.5.1.19). Catalysed by nicotinamidase/pyrazinamidase: pncA (SAMCFNEI73_Ch0571).
- NAD+ => Nicotinamide D-ribonucleotide. NAD+ + H2O <=> AMP + Nicotinamide D-ribonucleotide (R00103, EC 3.6.1.22, 3.6.1.9). Catalysed by NAD+ diphosphatase: nudC; nucleoside triphosphate diphosphatase: mazG.
- Nicotinamide D-ribonucleotide <=> NAD+. ATP + Nicotinamide D-ribonucleotide <=> Diphosphate + NAD+ (R00137, EC 2.7.7.18). Catalysed by nicotinate-nucleotide adenylyltransferase: nadD.
- NAD+ => NADP+. ATP + NAD+ <=> ADP + NADP+ (R00104, EC 2.7.1.23). Catalysed by NAD+ kinase: ppnK (SAMCFNEI73_Ch1453).
- NAD+ <=> NADP+. NADPH + NAD+ <=> NADP+ + NADH (R00112, EC 1.6.1.1). Catalysed by NAD(P) transhydrogenase: sthA (SAMCFNEI73_Ch1683).
- NAD+ <=> NADP+. NADPH + NAD+ + H+ <=> NADP+ + NADH + H+ (R13176, EC 7.1.1.1). Catalysed by proton-translocating NAD(P)+ transhydrogenase subunit alpha: pntB (SAMCFNEI73_Ch3285), pntA (SAMCFNEI73_Ch3286), pntA (SAMCFNEI73_pC1554), pntB (SAMCFNEI73_pC1555); proton-translocating NAD(P)+ transhydrogenase subunit beta: pntB (SAMCFNEI73_Ch3284), pntB (SAMCFNEI73_pC1556).
- Nicotinamide D-ribonucleotide => Nicotinate D-ribonucleotide. Nicotinamide D-ribonucleotide + H2O <=> Nicotinate D-ribonucleotide + Ammonia (R02322, EC 3.5.1.42). Catalysed by nicotinamide-nucleotide amidase: cinA (SAMCFNEI73_Ch1585).
- Nicotinamide D-ribonucleotide => Nicotinamide-beta-riboside. Nicotinamide D-ribonucleotide + H2O <=> Nicotinamide-beta-riboside + Orthophosphate (R02323, EC 3.1.3.5). Catalysed by 5'/3'-nucleotidase: surE; 5'-nucleotidase / UDP-sugar diphosphatase: SAMCFNEI73_Ch3225.
- Nicotinamide-beta-riboside <=> Nicotinamide. Nicotinamide-beta-riboside + Orthophosphate <=> Nicotinamide + alpha-D-Ribose 1-phosphate (R02294, EC 2.4.2.1). Catalysed by purine-nucleoside phosphorylase: punA.

[Compounds on the reference map, across all species]
NAD+; NADP+; Pyruvate; Succinate; L-Aspartate; Glycerone phosphate; Fumarate; Nicotinamide; Propanoate; Succinate semialdehyde; Nicotinate; 4-Aminobutanoate; Nicotinamide D-ribonucleotide; Nicotine; Deamino-NAD+; 2,3-Dimethylmaleate; 6-Hydroxynicotinate; (S)-6-Hydroxynicotine; 2,5-Dihydroxypyridine; Nicotinate D-ribonucleotide; 6-Hydroxypseudooxynicotine; Maleic acid; Maleamate; Methylitaconate; 1-Methylnicotinamide; 2-Methyleneglutarate; (R)-6-Hydroxynicotine; 2,6-Dihydroxypyridine; Nicotinamide-beta-riboside; 2,3,6-Trihydroxypyridine; (2R,3S)-2,3-Dimethylmalate; Quinolinate; 6-Oxo-1,4,5,6-tetrahydronicotinate; Nicotinurate; Iminoaspartate; Nicotinate D-ribonucleoside; N1-Methyl-2-pyridone-5-carboxamide; N1-Methyl-4-pyridone-5-carboxamide; 1-Methylpyrrolinium; 2,6-Dihydroxynicotinate; 2,6-Dihydroxypseudooxynicotine; 4-Methylaminobutyrate; 2,6-Dihydroxy-N-methylmyosmine; Blue pigment; 2-Formylglutarate; (R)-Nicotine; (S)-2-(Hydroxymethyl)glutarate; N-Formylmaleamic acid; 4-Oxo-1-(3-pyridyl)-1-butanone; 3-Succinoylpyridine; 6-Hydroxy-3-succinoylpyridine; Pseudooxynicotine; 3,3'-Bipyridine-2,2',5,5',6,6'-hexol; 5-(N-Methyl-4,5-dihydro-1H-pyrrol-2-yl)pyridin-2-ol; N-Methylmyosmine

Name of this pathway: Nicotinate and nicotinamide metabolism - Sinorhizobium americanum
KEGG pathway same00760
Class: Metabolism > Metabolism of cofactors and vitamins

[Related pathways]
- Citrate cycle (TCA cycle); Alanine, aspartate and glutamate metabolism; Tryptophan metabolism; Pyruvate metabolism; C5-Branched dibasic acid metabolism
